# Galactose metabolism - Kwoniella newhampshirensis
KEGG pathway kne00052
Organism: Kwoniella newhampshirensis (Eukaryotes > Fungi > Basidiomycetes > Tremellomycetes)
The steps and any description are KEGG's general ones. This genome's genes are matched to them by orthology.
Class: Metabolism > Carbohydrate metabolism

## Galactose degradation, Leloir pathway, galactose => alpha-D-glucose-1P (module M00632, complete in this genome)
1. D-Galactose <=> alpha-D-Galactose (R10619, EC 5.1.3.3). Catalysed by aldose 1-epimerase: IAR55_001350 (92178609).
2. alpha-D-Galactose => alpha-D-Galactose 1-phosphate. ATP + alpha-D-Galactose <=> ADP + alpha-D-Galactose 1-phosphate (R01092, EC 2.7.1.6). Catalysed by galactokinase: IAR55_000194 (92177454).
3. alpha-D-Galactose 1-phosphate + UDP-glucose <=> UDP-alpha-D-galactose + D-Glucose 1-phosphate. UDP-glucose + alpha-D-Galactose 1-phosphate <=> D-Glucose 1-phosphate + UDP-alpha-D-galactose (R00955, EC 2.7.7.12). Catalysed by UDPglucose--hexose-1-phosphate uridylyltransferase: IAR55_000258 (92177518).
4. UDP-alpha-D-galactose <=> UDP-glucose. UDP-glucose <=> UDP-alpha-D-galactose (R00291, EC 5.1.3.2). Catalysed by UDP-glucose 4-epimerase: IAR55_004288 (92181546).

## Further reactions
UDP-alpha-D-galactose <=> UDP-alpha-D-galactofuranose (R00505, EC 5.4.99.9). Catalysed by UDP-galactopyranose mutase: IAR55_003212 (92180470).
D-Galactonate => 2-Dehydro-3-deoxy-D-galactonate. D-Galactonate <=> 2-Dehydro-3-deoxy-D-galactonate + H2O (R03033, EC 4.2.1.6). Catalysed by galactonate dehydratase: IAR55_006723 (92183981).
D-Tagatose 6-phosphate <=> D-Tagatose 1,6-bisphosphate. D-Tagatose 6-phosphate + ATP <=> D-Tagatose 1,6-bisphosphate + ADP (R03236, EC 2.7.1.11). Catalysed by 6-phosphofructokinase 1: IAR55_005301 (92182559).
D-Tagatose 6-phosphate <=> D-Tagatose 1,6-bisphosphate. CTP + D-Tagatose 6-phosphate <=> CDP + D-Tagatose 1,6-bisphosphate (R03237, EC 2.7.1.11). Catalysed by 6-phosphofructokinase 1: IAR55_005301.
D-Tagatose 6-phosphate <=> D-Tagatose 1,6-bisphosphate. UTP + D-Tagatose 6-phosphate <=> UDP + D-Tagatose 1,6-bisphosphate (R03238, EC 2.7.1.11). Catalysed by 6-phosphofructokinase 1: IAR55_005301.
D-Tagatose 6-phosphate <=> D-Tagatose 1,6-bisphosphate. ITP + D-Tagatose 6-phosphate <=> IDP + D-Tagatose 1,6-bisphosphate (R03239, EC 2.7.1.11). Catalysed by 6-phosphofructokinase 1: IAR55_005301.
alpha-D-Glucose <=> alpha-D-Glucose 6-phosphate. ATP + alpha-D-Glucose <=> ADP + alpha-D-Glucose 6-phosphate (R01786, EC 2.7.1.1). Catalysed by hexokinase: IAR55_000322 (92177582), IAR55_002085 (92179344).
Sucrose => D-Glucose + D-Fructose. Sucrose + H2O <=> D-Fructose + D-Glucose (R00801, EC 3.2.1.20, 3.2.1.26). Catalysed by alpha-glucosidase: IAR55_002063 (92179322), IAR55_002581 (92179839); beta-fructofuranosidase: IAR55_006326 (92183584).
Raffinose => Melibiose. Raffinose + H2O <=> Melibiose + D-Fructose (R02410, EC 3.2.1.26). Catalysed by beta-fructofuranosidase: IAR55_006326.
Stachyose => D-Gal alpha 1->6D-Gal alpha 1->6D-Glucose. Stachyose + H2O <=> D-Gal alpha 1->6D-Gal alpha 1->6D-Glucose + D-Fructose (R03635, EC 3.2.1.26). Catalysed by beta-fructofuranosidase: IAR55_006326.
D-Glucose 1-phosphate <=> UDP-glucose. UTP + D-Glucose 1-phosphate <=> Diphosphate + UDP-glucose (R00289, EC 2.7.7.9). Catalysed by UTP--glucose-1-phosphate uridylyltransferase: IAR55_001049 (92178308).
D-Glucose 1-phosphate <=> alpha-D-Glucose 6-phosphate (R00959, EC 5.4.2.2). Catalysed by phosphoglucomutase: IAR55_003110 (92180368).

## Modules complete in this genome
Galactose degradation, Leloir pathway, galactose => alpha-D-glucose-1P (M00632)
UDP-Gal biosynthesis, Gal => UDP-Gal (M00554)
UDP-Galf biosynthesis, UDP-Glc => UDP-Galf (M01004)
